Nicotine addiction - Muntiacus reevesi (Reeves' muntjac)
KEGG pathway mree05033
Organism: Muntiacus reevesi (Reeves' muntjac) (Eukaryotes > Animals > Mammals > Artiodactyla)
Projected from a reference pathway through KEGG orthologs, so not all of it need apply to this organism.
Class: Human Diseases > Substance dependence

Interactions and regulation (reference wiring, genes placed by orthology):
Key: -> activation, -| inhibition, => induced expression, =| repressed expression, --- binding, -+- dissociation, ..> indirect effect, -/- lost interaction, ... state change.
Acetylcholine -> CHRNA6
Nicotine --- CHRNA6
4-Aminobutanoate -> GABRA5 group (GABRA5, GABRA4, GABRA2, GABRA3, GABRA6, GABRA1, GABRB3, GABRB1, GABRB2, GABRG3, GABRG1, GABRG2, GABRD, GABRE, GABRQ, GABRP, GABRR2, GABRR1, GABRR3)
Acetylcholine -> CHRNA4/CHRNB2
Nicotine --- CHRNA4/CHRNB2
Acetylcholine -> 136147361 [CHRNA7]
Nicotine -> 136147361 [CHRNA7]
L-Glutamate -> GRIN1 group (GRIN1, GRIN2A, GRIN2B, GRIN2C, GRIN2D, GRIN3A, GRIN3B); GRIA1 group (GRIA1, GRIA2, GRIA3, GRIA4)

Genes:
CACNA1A (136155664): voltage-dependent calcium channel P/Q type alpha-1A [K04344]
CHRNA4 (136157904): nicotinic acetylcholine receptor alpha-4 [K04806]
CHRNA6 (136176636): nicotinic acetylcholine receptor alpha-6 [K04808]
136147361: nicotinic acetylcholine receptor alpha-7 [K04809]
CHRNB2 (136161418): nicotinic acetylcholine receptor beta-2 [K04813]
CACNA1B (136155205): voltage-dependent calcium channel N type alpha-1B [K04849]
GABRA5 (136147150): gamma-aminobutyric acid receptor subunit alpha [K05175]
GABRA4 (136147948): gamma-aminobutyric acid receptor subunit alpha [K05175]
GABRA2 (136147970): gamma-aminobutyric acid receptor subunit alpha [K05175]
GABRA3 (136153325): gamma-aminobutyric acid receptor subunit alpha [K05175]
GABRA6 (136168769): gamma-aminobutyric acid receptor subunit alpha [K05175]
GABRA1 (136168779): gamma-aminobutyric acid receptor subunit alpha [K05175]
GABRB3 (136147227): gamma-aminobutyric acid receptor subunit beta [K05181]
GABRB1 (136147944): gamma-aminobutyric acid receptor subunit beta [K05181]
GABRB2 (136168748): gamma-aminobutyric acid receptor subunit beta [K05181]
GABRD (136169447): gamma-aminobutyric acid receptor subunit delta [K05184]
GABRE (136154065): gamma-aminobutyric acid receptor subunit epsilon [K05185]
GABRG3 (136147184): gamma-aminobutyric acid receptor subunit gamma [K05186]
GABRG1 (136147963): gamma-aminobutyric acid receptor subunit gamma [K05186]
GABRG2 (136168786): gamma-aminobutyric acid receptor subunit gamma [K05186]
GABRP (136146697): gamma-aminobutyric acid receptor subunit pi [K05189]
GABRR2 (136150763): gamma-aminobutyric acid receptor subunit rho [K05190]
GABRR1 (136150776): gamma-aminobutyric acid receptor subunit rho [K05190]
GABRR3 (136152489): gamma-aminobutyric acid receptor subunit rho [K05190]
GABRQ (136154809): gamma-aminobutyric acid receptor subunit theta [K05192]
GRIA1 (136156304): glutamate receptor 1 [K05197]
GRIA2 (136145608): glutamate receptor 2 [K05198]
GRIA3 (136153341): glutamate receptor 3 [K05199]
GRIA4 (136174161): glutamate receptor 4 [K05200]
GRIN1 (136162617): glutamate receptor ionotropic, NMDA 1 [K05208]
GRIN2A (136158471): glutamate receptor ionotropic, NMDA 2A [K05209]
GRIN2B (136159674): glutamate receptor ionotropic, NMDA 2B [K05210]
GRIN2C (136149385): glutamate receptor ionotropic, NMDA 2C [K05211]
GRIN2D (136158856): glutamate receptor ionotropic, NMDA 2D [K05212]
GRIN3A (136176812): glutamate receptor ionotropic, NMDA 3A [K05213]
GRIN3B (136156063): glutamate receptor ionotropic, NMDA 3B [K05214]
SLC17A7 (136158880): MFS transporter, ACS family, solute carrier family 17 (sodium-dependent inorganic phosphate cotransporter), member 6/7/8 [K12302]
SLC17A8 (136159138): MFS transporter, ACS family, solute carrier family 17 (sodium-dependent inorganic phosphate cotransporter), member 6/7/8 [K12302]
SLC17A6 (136168938): MFS transporter, ACS family, solute carrier family 17 (sodium-dependent inorganic phosphate cotransporter), member 6/7/8 [K12302]
SLC32A1 (136157997): solute carrier family 32 (vesicular inhibitory amino acid transporter) [K15015]
